Organism: Arabidopsis halleri
Source: PlantRegMap
Method: promoter motif matches that lie in conserved elements or pass the FunTFBS conservation filter

Targets with a functional binding site (FunTFBS) (7):
Araha.9059s0001 Araha.13393s0003 Araha.7299s0005 Araha.3091s0007 Araha.19218s0008 Araha.8830s0005 Araha.2389s0014

Targets with a motif in a conserved element (48):
Araha.0018s0010, Araha.0620s0007, Araha.10230s0011, Araha.1084s0058, Araha.11917s0008, Araha.12024s0001, Araha.12210s0013, Araha.12210s0014, Araha.1240s0009, Araha.12821s0004, Araha.12970s0003, Araha.13104s0005, Araha.15429s0007, Araha.15483s0001, Araha.1654s0001, Araha.17718s0001, Araha.1786s0017, Araha.18708s0001, Araha.19845s0009, Araha.19845s0010, Araha.2099s0004, Araha.2148s0001, Araha.2161s0002, Araha.2321s0006, Araha.2407s0003,
Araha.24635s0008, Araha.24867s0004, Araha.25219s0009, Araha.29289s0003, Araha.29413s0011, Araha.3205s0012, Araha.3287s0020, Araha.3398s0003, Araha.3398s0004, Araha.39182s0006, Araha.4285s0009, Araha.4309s0016, Araha.43843s0001, Araha.4414s0024, Araha.4507s0022, Araha.4538s0002, Araha.57891s0004, Araha.6120s0005, Araha.6365s0011, Araha.6675s0002, Araha.8830s0009, Araha.9570s0011, Araha.9736s0002

Regulon: Araha.2637s0018 targets
